Protein lipoylation via endogenous pathway in Candidatus Thiomargarita nelsonii

Class: Protein modification. Proteins placed by automatic annotation (unreviewed entries).

Sub-pathway: protein N(6)-(lipoyl)lysine from octanoyl-[acyl-carrier-protein]
Step 1 of 2: lipoyl(octanoyl) transferase (EC 2.3.1.181). Genes: lipB (PN36_19830, A0A0A6PG55)
  octanoyl-[ACP] + L-lysyl-[protein] = N(6)-octanoyl-L-lysyl-[protein] + holo-[ACP] + H(+) [RHEA:17665]
Step 2 of 2: lipoyl synthase (EC 2.8.1.8). Genes: lipA (PN36_19805, A0A0A6PAA7)
  [[Fe-S] cluster scaffold protein carrying a second [4Fe-4S](2+) cluster] + N(6)-octanoyl-L-lysyl-[protein] + 2 oxidized [2Fe-2S]-[ferredoxin] + 2 S-adenosyl-L-methionine + 4 H(+) = [[Fe-S] cluster scaffold protein] + N(6)-[(R)-dihydrolipoyl]-L-lysyl-[protein] + 4 Fe(3+) + 2 hydrogen sulfide + 2 5'-deoxyadenosine + 2 L-methionine + 2 reduced [2Fe-2S]-[ferredoxin] [RHEA:16585]
